Organism: Paraburkholderia ginsengisoli. Proteins placed by automatic annotation (unreviewed entries).

Other members. Genes: I6I06_00795 (A0A7T4N2K7)

Pathway: L-methionine biosynthesis via salvage pathway (amino-acid biosynthesis) in Paraburkholderia ginsengisoli.
